Organism: Solanum tuberosum
Source: MapMan bin assignment (Mercator4 v7, UniTato)

Genes assigned to this bin (17):
Soltu.DM.01G020750, Soltu.DM.01G049110, Soltu.DM.01G049140, Soltu.DM.02G019290, Soltu.DM.02G033050, Soltu.DM.03G004350, Soltu.DM.04G030990, Soltu.DM.05G013440, Soltu.DM.06G032180, Soltu.DM.07G007400, Soltu.DM.08G028280, Soltu.DM.09G003770, Soltu.DM.10G002040, Soltu.DM.10G025910, Soltu.DM.11G001660, Sotub01g016450, Sotub02g010570

MapMan bin: Enzyme classification > EC_1 oxidoreductases > EC_1-6 oxidoreductase acting on NADH or NADPH
Identifier: 50.1.6
Parent bin: Enzyme classification > EC_1 oxidoreductases
